Aminobenzoate degradation in Gardnerella swidsinskii
Subsystem of 2792979.9 (emmamglass/bacterialvaginosis_interactions), a genome-scale metabolic model of Gardnerella swidsinskii. It holds 3 reactions and 3 genes.
The model file names no subsystems; reactions are grouped by the subsystem or pathway that their identifiers have in BiGG, VMH, KEGG or MetaCyc, so a group may be only a fragment of its pathway.
The model names genes by KEGG entries, such as vei:Veis_0353. These are probably homologs, not this organism's own genes.

1. Acylamide aminohydrolase (rxn03869_c), EC 3.5.1.4
   Benzamide + H2O → Benzoate + NH3  (cytosol)
   Genes: vei:Veis_0353 or lagg:B0E33_10030

2. nitrosobenzene:NADP+ oxidoreductase (rxn31962_c), EC 1.7.1.-
   Nitrobenzol + NADPH + H+ ⇌ Nitrosobenzene + H2O + NADP  (cytosol)
   Genes: ag:AAK26512

3. hydroxylaminobenzene:NADP+ oxidoreductase (rxn32220_c), EC 1.7.1.-
   NADPH + H+ + Nitrosobenzene ⇌ N-Hydroxyarylamine + NADP  (cytosol)
   Genes: ag:AAK26512

Genes: vei:Veis_0353, lagg:B0E33_10030, ag:AAK26512